Lipopolysaccharide biosynthesis - Massilia forsythiae
KEGG pathway mfy00540
Organism: Massilia forsythiae (Prokaryotes > Bacteria > Betaproteobacteria > Massilia)
Genes are placed on KEGG's reference pathway by orthology. The organism may not use every step.
Only part of this genome's gene assignments is listed here.
Class: Metabolism > Glycan biosynthesis and metabolism

Lipopolysaccharide (LPS) is the major component of the outer membrane of Gram-negative bacteria consisting of three domains: a hydrophobic anchor called lipid A, a non-repeating core oligosaccharide (OS) and a repetitive glycan polymer called O-antigen or O-polysaccharide (O-PS). The enzymes for the biosynthesis of lipid A are well conserved among Gram-negative bacterial species. The core OS connecting lipid A with O-antigen is divided into inner and outer parts. Five core types, K-12 and R1-R4, are identified in Escherichia coli, with the common inner part composed of Kdo (ketodeoxyoctulosonic acid) and Hep (heptose) residues and the outer part made of various sugar residues. O-antigen is the most variable part used for serotyping of pathogenic Escherichia coli, where about 170 types are known. All three domains are involved in toxicity, pathogenicity, antimicrobial resistance and other activities.

KDO2-lipid A biosynthesis, Raetz pathway, LpxL-LpxM type (module M00060, partly present):
1. UDP-N-acetyl-alpha-D-glucosamine => UDP-3-O-(3-hydroxytetradecanoyl)-N-acetylglucosamine. (3R)-3-Hydroxytetradecanoyl-[acyl-carrier protein] + UDP-N-acetyl-alpha-D-glucosamine <=> Acyl-carrier protein + UDP-3-O-(3-hydroxytetradecanoyl)-N-acetylglucosamine (R04567, EC 2.3.1.129). Catalysed by UDP-N-acetylglucosamine acyltransferase: lpxA (HH212_18460).
2. UDP-3-O-(3-hydroxytetradecanoyl)-N-acetylglucosamine => UDP-3-O-(3-hydroxytetradecanoyl)-D-glucosamine. UDP-3-O-(3-hydroxytetradecanoyl)-N-acetylglucosamine + H2O <=> UDP-3-O-(3-hydroxytetradecanoyl)-D-glucosamine + Acetate (R04587, EC 3.5.1.108). Catalysed by UDP-3-O-[3-hydroxymyristoyl] N-acetylglucosamine deacetylase: HH212_03510.
3. UDP-3-O-(3-hydroxytetradecanoyl)-D-glucosamine => UDP-2,3-bis(3-hydroxytetradecanoyl)glucosamine. UDP-3-O-(3-hydroxytetradecanoyl)-D-glucosamine + (3R)-3-Hydroxytetradecanoyl-[acyl-carrier protein] <=> UDP-2,3-bis(3-hydroxytetradecanoyl)glucosamine + Acyl-carrier protein (R04550, EC 2.3.1.191). Catalysed by UDP-3-O-[3-hydroxymyristoyl] glucosamine N-acyltransferase: lpxD (HH212_18450).
4. UDP-2,3-bis(3-hydroxytetradecanoyl)glucosamine => Lipid X. UDP-2,3-bis(3-hydroxytetradecanoyl)glucosamine + H2O <=> UMP + Lipid X (R04549, EC 3.6.1.54). Catalysed by UDP-2,3-diacylglucosamine hydrolase: HH212_24895.
5. UDP-2,3-bis(3-hydroxytetradecanoyl)glucosamine + Lipid X => Lipid A disaccharide. UDP-2,3-bis(3-hydroxytetradecanoyl)glucosamine + Lipid X <=> UDP + Lipid A disaccharide (R04606, EC 2.4.1.182). Catalysed by lipid-A-disaccharide synthase: lpxB (HH212_18465).
6. Lipid A disaccharide => 2,3,2'3'-Tetrakis(3-hydroxytetradecanoyl)-D-glucosaminyl-1,6-beta-D-glucosamine 1,4'-bisphosphate. ATP + Lipid A disaccharide <=> ADP + 2,3,2'3'-Tetrakis(3-hydroxytetradecanoyl)-D-glucosaminyl-1,6-beta-D-glucosamine 1,4'-bisphosphate (R04657, EC 2.7.1.130). Catalysed by tetraacyldisaccharide 4'-kinase: HH212_01095.
7. 2,3,2'3'-Tetrakis(3-hydroxytetradecanoyl)-D-glucosaminyl-1,6-beta-D-glucosamine 1,4'-bisphosphate => 3-Deoxy-D-manno-octulosonyl-lipid IV(A). Reaction R04658.
8. 3-Deoxy-D-manno-octulosonyl-lipid IV(A) => KDO2-lipid IVA. Reaction R05074.
9. KDO2-lipid IVA => Lauroyl-KDO2-lipid IV(A). Dodecanoyl-[acyl-carrier protein] + KDO2-lipid IVA <=> Lauroyl-KDO2-lipid IV(A) + Acyl-carrier protein (R05146, EC 2.3.1.241). Catalysed by Kdo2-lipid IVA lauroyltransferase/acyltransferase: HH212_06885, HH212_06890.
10. Lauroyl-KDO2-lipid IV(A) => KDO2-lipid A. Reaction R05075.

Further reactions:
KDO2-lipid A => (S)-2-Hydroxymyristate-modified lipid A. KDO2-lipid A + 2-Oxoglutarate + Oxygen <=> (S)-2-Hydroxymyristate-modified lipid A + Succinate + CO2 (R12210, EC 1.14.11.-). Catalysed by beta-hydroxylase: lpxO (HH212_21950).
Octadecanoyl-[acyl-carrier protein] + H. pylori KDO2-lipid IVA <=> Stearoyl-KDO2-lipid IVA + Acyl-carrier protein (R12193, EC 2.3.1.-). Catalysed by Kdo2-lipid IVA lauroyltransferase/acyltransferase: HH212_06885, HH212_06890.

Other genes on the map:
waaC (HH212_11780): lipopolysaccharide heptosyltransferase I [K02841; EC 2.4.99.23]
waaF (HH212_12375): lipopolysaccharide heptosyltransferase II [K02843; EC 2.4.99.24]
